Organism: Imperialibacter roseus P4T, genome GCF_032999765.1 (Bacteroidota); 10 of 18 orthologous groups of one pathway present.

- Pgi, Glucose-6-phosphate isomerase (COG0166; EC 5.3.1.9): RT717_RS06365 (WP_317490905.1, 550 aa)
  alpha-D-glucose 6-phosphate = beta-D-fructose 6-phosphate
- PfkA, 6-phosphofructokinase, ATP- or PPi-dependent (COG0205; EC 2.7.1.11;EC 2.7.1.90): RT717_RS09235 (WP_317491448.1, 366 aa), RT717_RS18015 (WP_317487777.1, 323 aa)
  beta-D-fructose 6-phosphate + ATP = beta-D-fructose 1,6-bisphosphate + ADP + H(+); beta-D-fructose 6-phosphate + diphosphate = beta-D-fructose 1,6-bisphosphate + phosphate + H(+)
- RbsK, 6-phosphofructokinase, ribokinase family (COG0524; EC 2.7.1.11): RT717_RS07315 (WP_317491085.1, 346 aa), RT717_RS20250 (WP_317488176.1, 346 aa), RT717_RS28095 (WP_317489627.1, 332 aa)
  beta-D-fructose 6-phosphate + ATP = beta-D-fructose 1,6-bisphosphate + ADP + H(+)
- Fba, Fructose bisphosphate aldolase, class II (COG0191; EC 4.1.2.13): RT717_RS13145 (WP_152000132.1, 354 aa)
  beta-D-fructose 1,6-bisphosphate = D-glyceraldehyde 3-phosphate + dihydroxyacetone phosphate
- TpiA, Triosephosphate isomerase (COG0149; EC 5.3.1.1): RT717_RS25010 (WP_152001294.1, 254 aa)
  D-glyceraldehyde 3-phosphate = dihydroxyacetone phosphate
- GapA, Glyceraldehyde-3-phosphate dehydrogenase (COG0057; EC 1.2.1.12): RT717_RS06725 (WP_317490973.1, 335 aa)
  D-glyceraldehyde 3-phosphate + phosphate + NAD(+) = (2R)-3-phospho-glyceroyl phosphate + NADH + H(+)
- Pgk, 3-phosphoglycerate kinase (COG0126; EC 2.7.2.3): RT717_RS17085 (WP_317487599.1, 394 aa)
  (2R)-3-phosphoglycerate + ATP = (2R)-3-phospho-glyceroyl phosphate + ADP
- GpmI, Phosphoglycerate mutase, BPG-independent (COG0696; EC 5.4.2.12): RT717_RS25970 (WP_317489242.1, 506 aa)
  (2R)-2-phosphoglycerate = (2R)-3-phosphoglycerate
- Eno, Enolase (COG0148; EC 4.2.1.11): RT717_RS18965 (WP_151997970.1, 426 aa)
  (2R)-2-phosphoglycerate = phosphoenolpyruvate + H2O
- PykF, Pyruvate kinase (COG0469; EC 2.7.1.40): RT717_RS02960 (WP_317490253.1, 478 aa), RT717_RS17805 (WP_317487735.1, 501 aa)
  pyruvate + ATP = phosphoenolpyruvate + ADP + H(+)
Not found in this genome: Glk (COG0837), Hxk (COG5026), OxdD (COG2140), Pfk2 (COG4809), Fba1 (COG3588), FbaB (COG1830), GpmA (COG0588), ApgM (COG3635)

Pathway or system: Glycolysis.
